Organism: Catellatospora chokoriensis. Proteins placed by automatic annotation (unreviewed entries).

Member: ribonucleoside-diphosphate reductase (EC 1.17.4.1). Genes: Cch02nite_27190 (A0A8J3NQT9), nrdB (Cch02nite_27200, A0A8J3NR85)
  a 2'-deoxyribonucleoside 5'-diphosphate + [thioredoxin]-disulfide + H2O = a ribonucleoside 5'-diphosphate + [thioredoxin]-dithiol [RHEA:23252]

Pathway: DNA replication (genetic information processing) in Catellatospora chokoriensis.
